Organism: Pontibacillus marinus BH030004 = DSM 16465. Proteins placed by automatic annotation (unreviewed entries).

Member: UDP-N-acetylglucosamine diphosphorylase (EC 2.7.7.23); glucosamine-1-phosphate N-acetyltransferase (EC 2.3.1.157). Genes: glmU (N783_20920, A0A0A5FSU7)
  N-acetyl-alpha-D-glucosamine 1-phosphate + UTP + H(+) = UDP-N-acetyl-alpha-D-glucosamine + diphosphate [RHEA:13509]
  alpha-D-glucosamine 1-phosphate + acetyl-CoA = N-acetyl-alpha-D-glucosamine 1-phosphate + CoA + H(+) [RHEA:13725]

Pathway: LPS lipid A biosynthesis (bacterial outer membrane biogenesis) in Pontibacillus marinus BH030004 = DSM 16465.
